Organism: Arachis duranensis

Inferred computationally, by protein orthology, from the curated rice pathway; names of forms and residue numbers follow that pathway's proteins.

Steps (the source gives no order):

Reaction 1: TDR1-TIP2 complex formation
Reaction: Homologues of TDR1 + Homologues of TIP2 => TDR-TIP2 complex
Location: nucleoplasm
Inhibited by: Homologues of EAT1
Where:
  Homologues of TDR1 = any of Aradu.GMN2P, Aradu.LLR91
  Homologues of TIP2 = any of Aradu.K7LHY, Aradu.S3I3Q, Aradu.ATP30
  TDR-TIP2 complex = complex of Homologues of TDR1, Homologues of TIP2
  Homologues of EAT1 = any of Aradu.K7LHY, Aradu.S3I3Q, Aradu.ATP30

Reaction 2: Localization of CP1
Outputs: Homologues of CP1
Location: extracellular region
Where:
  Homologues of CP1 = any of Aradu.08WSJ, Aradu.TY7A4

Reaction 3: Localization of DEX1
Outputs: Aradu.3P4HV
Location: endoplasmic reticulum membrane

Reaction 4: Localization of DPW
Outputs: Homologues of DPW
Location: plastid
Where:
  Homologues of DPW = any of Aradu.CPS1B, Aradu.J5AWI, Aradu.Y7C8M, Aradu.AI2M5, Aradu.M9H2P, Aradu.UE0PI, Aradu.CG7FY, Aradu.AU8EP, Aradu.MSS40, Aradu.HDS9Y

Reaction 5: Localization of RAFTIN
Outputs: Homologues of RAFTIN
Location: COPII-coated ER to Golgi transport vesicle
Where:
  Homologues of RAFTIN = any of Aradu.T6UQL, Aradu.8BE5U

Participating genes (20): Aradu.08WSJ, Aradu.3P4HV, Aradu.8BE5U, Aradu.AI2M5, Aradu.ATP30, Aradu.AU8EP, Aradu.CG7FY, Aradu.CPS1B, Aradu.GMN2P, Aradu.HDS9Y, Aradu.J5AWI, Aradu.K7LHY, Aradu.LLR91, Aradu.M9H2P, Aradu.MSS40, Aradu.S3I3Q, Aradu.T6UQL, Aradu.TY7A4, Aradu.UE0PI, Aradu.Y7C8M

These steps make up the pathway: Anther and pollen development
Plant Reactome R-ADU-8986768; GO: anther development (GO:0048653)

Parent pathway: Reproductive structure development